Organism: Cedecea lapagei. Proteins placed by automatic annotation (unreviewed entries).

Sub-pathway: L-seryl-tRNA(Sec) from L-serine and tRNA(Sec)
Step 1 of 1: serine--tRNA ligase (EC 6.1.1.11). Genes: serS (NCTC11466_03047, A0A3S4MFC8)
  tRNA(Ser) + L-serine + ATP = L-seryl-tRNA(Ser) + AMP + diphosphate + H(+) [RHEA:12292]
  tRNA(Sec) + L-serine + ATP = L-seryl-tRNA(Sec) + AMP + diphosphate + H(+) [RHEA:42580]

Sub-pathway: selenocysteinyl-tRNA(Sec) from L-seryl-tRNA(Sec) (bacterial route)
Step 1 of 1: L-seryl-tRNA(Sec) selenium transferase (EC 2.9.1.1). Genes: selA_1 (NCTC11466_00053, A0A447UWI3)
  L-seryl-tRNA(Sec) + selenophosphate + H(+) = L-selenocysteinyl-tRNA(Sec) + phosphate [RHEA:22728]

Pathway: selenocysteinyl-tRNA(Sec) biosynthesis (aminoacyl-trna biosynthesis) in Cedecea lapagei.
